Spermidine biosynthesis in Streptomyces aurantiacus

Class: Amine and polyamine biosynthesis. Proteins placed by automatic annotation (unreviewed entries).

Sub-pathway: spermidine from putrescine
Step 1 of 1: spermidine synthase (EC 2.5.1.16). Genes: speE2 (GCM10017557_44850, A0A7G1P717)
  S-adenosyl 3-(methylsulfanyl)propylamine + putrescine = S-methyl-5'-thioadenosine + spermidine + H(+) [RHEA:12721]
